Ndrg1
Organism: Mus musculus (translated from human by orthology)
Identifier: Q62433
Protein name: Protein NDRG1

Regulation collected from pathway and interaction resources:
Sgk1 (Serine/threonine-protein kinase Sgk1) activates (majority of sources) or inhibits Ndrg1 [HPRD, NetworKIN, PhosphoSite, REACH, RLIMS-P, SIGNOR, Sparser, dbPTM, iPTMnet, phosphoELM; PMID 17570479, 20416281, 33003561, 15461589, 18787837, 19602587, 19682504, 23581296, 24265802, 25273559, 25712528, 26379195, 26500492, 26809587, 27894074, 28464351, 28775290, 29150437, 31442424, 31665227, 32728395, 34956089, 15302935, 16964243, 17081983, 18669648, 19369195, 19413330, 19690332]
Prkaca (cAMP-dependent protein kinase catalytic subunit alpha) acts on Ndrg1 [HPRD, HPRD-phos, PhosphoSite, iPTMnet, phosphoELM; PMID 16964243, 17220478, 18491316, 18669648, 18767875, 19413330, 19651622, 19664994, 20068231, 20166139]
Pim1 (Serine/threonine-protein kinase pim-1) inhibits Ndrg1 [PhosphoSite, REACH, SIGNOR, Sparser; PMID 17220478, 21719465, 33398037]
Gsk3b (Glycogen synthase kinase-3 beta) acts on Ndrg1 [REACH, iPTMnet; PMID 20416281, 26125440]
Sgk3 (Serine/threonine-protein kinase Sgk3) inhibits Ndrg1 [HPRD, PhosphoSite, SIGNOR, Sparser, phosphoELM; PMID 31665227, 25458846]
Myc (Myc proto-oncogene protein) inhibits Ndrg1 [BioGRID, Wang; PMID 12962147]
Tp53 (Cellular tumor antigen p53) activates Ndrg1 [SPIKE, Wang; PMID 18431400]
Signalling regulators without a cited paper, each activates Ndrg1: Arnt, Hif1a, Pten [Wang]
Signalling regulators without a cited paper, each acts on Ndrg1: Gsk3a [HPRD, PhosphoSite, iPTMnet, phosphoELM]; Sgk2 [HPRD, PhosphoSite, phosphoELM]
Signalling regulators without a cited paper, each inhibits Ndrg1: Max [Wang]
Mycn (N-myc proto-oncogene protein) inhibits (majority of sources) or activates Ndrg1 [ExTRI, IntAct, NTNU.Curated, TRRUST, DoRothEA confidence A; PMID 10381566, 11936845, 14734473, 18455888, 19322780, 23554972, 23899187]
Myc (Myc proto-oncogene protein) represses transcription of Ndrg1 [ExTRI, GEREDB, NTNU.Curated, RegNetwork, TRED, TRRUST, DoRothEA confidence A; PMID 10381566, 11936845, 18455888, 21976667]
Tp53 (Cellular tumor antigen p53) induces transcription of Ndrg1 [DoRothEA-reviews, ExTRI, ReMap, RegNetwork, SIGNOR, TRED, DoRothEA confidence A; PMID 11237058, 15377670, 17442733, 18431400]
Egr1 (Early growth response protein 1) induces transcription of Ndrg1 [ExTRI, NTNU.Curated, PAZAR, DoRothEA confidence D; PMID 17909017, 20348948, 23212942]
Ar (Androgen receptor) induces transcription of Ndrg1 [IntAct, TRRUST, DoRothEA confidence A; PMID 17075604]
Ets1 (Protein C-ets-1) represses transcription of Ndrg1 [PAZAR, TRRUST, DoRothEA confidence A; PMID 18381358]
Foxd3 induces transcription of Ndrg1 [ExTRI, NTNU.Curated, TRRUST, DoRothEA confidence D; PMID 24269992]
Foxp3 (Forkhead box protein P3) regulates transcription of Ndrg1 [HTRIdb; PMID 20554955]
Max (Protein max) represses transcription of Ndrg1 [ExTRI, GEREDB, NTNU.Curated; PMID 10381566]
Pbx1 (Pre-B-cell leukemia transcription factor 1) induces transcription of Ndrg1 [ExTRI, NTNU.Curated; PMID 11237058]
Sirt1 (NAD-dependent protein deacetylase sirtuin-1) induces transcription of Ndrg1 [TRRUST; PMID 16314423]
Sp1 induces transcription of Ndrg1 [ExTRI, NTNU.Curated; PMID 17909017]
Tbx2 (T-box transcription factor TBX2) induces transcription of Ndrg1 [ExTRI, NTNU.Curated; PMID 20348948]
Tcf3 induces transcription of Ndrg1 [ExTRI, NTNU.Curated; PMID 11237058]
Ybx1 (Y-box-binding protein 1) induces transcription of Ndrg1 [SIGNOR; PMID 17072343]
Transcription factors without a cited paper, each regulates transcription of Ndrg1: Erg [IntAct, ReMap, DoRothEA confidence B]
Phosphorylation at Thr328 by Sgk1 [HPRD, PhosphoSite, REACH, phosphoELM; PMID 15461589, 20416281, 32728395]; Sgk2 [HPRD, PhosphoSite, phosphoELM]; Sgk3 [HPRD, PhosphoSite, phosphoELM]
Phosphorylation at Ser330 by Sgk1 [HPRD, KEA, PhosphoSite, REACH, RLIMS-P, SIGNOR, Sparser, dbPTM, phosphoELM; PMID 17570479, 15461589, 20416281, 25712528, 26379195, 26500492, 32728395, 15302935, 16964243, 17081983, 18669648, 19413330, 19690332]; Prkaca [HPRD, KEA, PhosphoSite, phosphoELM; PMID 16964243, 17220478, 18669648, 18767875, 19413330, 19651622, 19664994, 20068231, 20166139]; Pim1 [PhosphoSite, REACH, SIGNOR, Sparser; PMID 33398037]; Sgk2 [HPRD, PhosphoSite, phosphoELM]; Sgk3 [HPRD, PhosphoSite, phosphoELM]
Phosphorylation at Ser332 by Sgk1 [dbPTM; PMID 18669648, 19413330]
Phosphorylation at Ser342 by Gsk3a [PhosphoSite, phosphoELM]
Phosphorylation at Thr346 by Sgk1 [PhosphoSite, REACH, RLIMS-P, SIGNOR, Sparser, dbPTM, phosphoELM; PMID 15461589, 18787837, 19602587, 19682504, 20416281, 23581296, 24265802, 25273559, 25712528, 26379195, 26809587, 27894074, 28464351, 28775290, 29150437, 31442424, 31665227, 32728395, 34956089]; Sgk3 [PhosphoSite, Sparser, phosphoELM; PMID 31665227]; Sgk2 [PhosphoSite, phosphoELM]
Phosphorylation at Ser352 by Gsk3a [HPRD, PhosphoSite, phosphoELM]
Phosphorylation at Thr356 by Sgk1 [PhosphoSite, REACH, SIGNOR, Sparser, dbPTM; PMID 15461589, 18787837, 19682504, 26379195, 28464351]
Phosphorylation at Ser362 by Gsk3a [PhosphoSite]
Phosphorylation at Ser364 by Sgk1 [dbPTM; PMID 18669648, 19369195, 19413330]
Phosphorylation at Thr366 by Prkaca [HPRD, KEA, PhosphoSite, phosphoELM; PMID 17220478, 18491316, 18669648, 19651622, 20068231, 20166139]; Sgk1 [HPRD, PhosphoSite, REACH, SIGNOR, Sparser, phosphoELM; PMID 15461589, 18787837, 19682504, 26379195, 28464351]
Binding partners, no direction known: Acsl3 [HPRD, SPIKE; PMID 17220478, 17145710]; Actg1 [HPRD, SPIKE; PMID 17220478]; Ap1m2 [HPRD, SPIKE; PMID 17220478, 17145710]; Ap2m1 [HPRD, SPIKE; PMID 17220478, 17145710]; Arl4d [HPRD, SPIKE; PMID 16169070]; Atp1a1 [HINT, HPRD, SPIKE; PMID 17220478, 35271311, 17145710]; Canx [HPRD, SPIKE; PMID 17220478, 17145710]; Cdh1 [HPRD, SPIKE; PMID 17220478, 17145710]; Cndp2 [HPRD, SPIKE; PMID 17220478, 17145710]; Ctnnb1 [HPRD, SPIKE; PMID 17220478, 17145710]; Ddx1 [HPRD, SPIKE; PMID 17220478, 17145710]; Dlst [HPRD, SPIKE; PMID 17220478, 17145710]; Eef1g [HPRD, SPIKE; PMID 17220478, 17145710]; Eef2 [HPRD, SPIKE; PMID 17220478, 17145710]; Eif2s3x [HPRD, SPIKE; PMID 17220478, 17145710]; Eif3e [HPRD, SPIKE; PMID 17220478, 17145710]; Ewsr1 [HPRD, SPIKE; PMID 17220478, 17145710]; Fasn [HPRD, SPIKE; PMID 17220478, 17145710]; Hnrnpf [HPRD, SPIKE; PMID 17220478, 17145710]; Hnrnpu [HPRD, SPIKE; PMID 17220478, 17145710]; Hsd17b4 [HPRD, SPIKE; PMID 17220478, 17145710]; Hsp90aa1 [HPRD, SPIKE; PMID 17220478, 17145710]; Hspa5 [HPRD, SPIKE; PMID 17220478, 17145710]; Ilf3 [HPRD, SPIKE; PMID 17220478, 17145710]; Kif5b [HPRD, SPIKE; PMID 17220478, 17145710]; Ldha [HPRD, SPIKE; PMID 17220478, 17145710]; Maoa [HPRD, SPIKE; PMID 17220478, 17145710]; Mme [HPRD, SPIKE; PMID 17220478, 17145710]; Pabpc1 [HPRD, SPIKE; PMID 17220478, 17145710]; Phyhip [HPRD, SPIKE; PMID 16169070]
Binding partners, no direction known: Pkm [HPRD, SPIKE; PMID 17220478, 17145710]; Ppp2r2a [HPRD, SPIKE; PMID 17220478, 17145710]; Psmc2 [HPRD, SPIKE; PMID 17220478, 17145710]; Psmc3 [HPRD, SPIKE; PMID 17220478, 17145710]; Psmd2 [HPRD, SPIKE; PMID 17220478, 17145710]; Rpl24 [HPRD, SPIKE; PMID 17220478, 17145710]; Rpl3 [HPRD, SPIKE; PMID 17220478, 17145710]; Rpl4 [HPRD, SPIKE; PMID 17220478, 17145710]; Rpn2 [HPRD, SPIKE; PMID 17220478, 17145710]; Rps16 [HPRD, SPIKE; PMID 17220478, 17145710]; Rps20 [HPRD, SPIKE; PMID 17220478, 17145710]; Rps26 [HPRD, SPIKE; PMID 17220478, 17145710]; Rps3 [HPRD, SPIKE; PMID 17220478, 17145710]; Rps6 [HPRD, SPIKE; PMID 17220478, 17145710]; Rps8 [HPRD, SPIKE; PMID 17220478, 17145710]; Ruvbl2 [HPRD, SPIKE; PMID 17220478, 17145710]; S100b [HPRD, SPIKE; PMID 12493777, 16189514]; Sec23a [HPRD, SPIKE; PMID 17220478, 17145710]; Shmt2 [HPRD, SPIKE; PMID 17220478, 17145710]; Tars1 [HPRD, SPIKE; PMID 17220478, 17145710]; Tle3 [HPRD, SPIKE; PMID 17220478, 17145710]; Upf1 [HPRD, SPIKE; PMID 17220478, 17145710]; Vcp [HPRD, SPIKE; PMID 17220478, 17145710]; Ywhag [HINT, IntAct, SPIKE; PMID 17353931, 36931259, 17145710]